Pathway: Starch and sucrose metabolism - Eremothecium cymbalariae
KEGG pathway erc00500
Organism: Eremothecium cymbalariae (Eukaryotes > Fungi > Ascomycetes > Saccharomycetes)
Projected from a reference pathway through KEGG orthologs, so not all of it need apply to this organism.
Only part of this genome's gene assignments is listed here.
Class: Metabolism > Carbohydrate metabolism

[Glycogen biosynthesis, glucose-1P => glycogen/starch (module M00854, complete in this genome)]
1) D-Glucose 1-phosphate => UDP-glucose. UTP + D-Glucose 1-phosphate <=> Diphosphate + UDP-glucose (R00289, EC 2.7.7.9). Catalysed by UTP--glucose-1-phosphate uridylyltransferase: Ecym_7240.
2) UDP-glucose => Amylose. UDP-glucose + Amylose <=> UDP + Amylose (R00292, EC 2.4.1.11). Catalysed by glycogen synthase: Ecym_1276; glycogenin: Ecym_5197.
3) From the substrate of step 1: D-Glucose 1-phosphate => ADP-glucose. Reaction R00948.
4) ADP-glucose => Amylose. Reaction R02421.
5) Amylose <=> Starch (R02110, EC 2.4.1.18). Catalysed by 1,4-alpha-glucan branching enzyme: Ecym_1347.

[Glycogen degradation, glycogen => glucose-6P (module M00855, complete in this genome)]
1) Starch => D-Glucose 1-phosphate. Starch + Orthophosphate <=> Amylose + D-Glucose 1-phosphate (R02111, EC 2.4.1.1). Catalysed by glycogen phosphorylase: Ecym_1218; glycogen debranching enzyme: Ecym_2815.
2) D-Glucose 1-phosphate <=> D-Glucose 6-phosphate (R08639, EC 5.4.2.2). Catalysed by phosphoglucomutase: Ecym_2475, Ecym_4611.

[Further reactions]
D-Glucose => D-Glucose 6-phosphate. ATP + D-Glucose <=> ADP + D-Glucose 6-phosphate (R00299, EC 2.7.1.1). Catalysed by hexokinase: Ecym_1038, Ecym_1144, Ecym_6001.
alpha,alpha-Trehalose => D-Glucose. alpha,alpha-Trehalose + H2O <=> 2 D-Glucose (R00010, EC 3.2.1.28). Catalysed by alpha,alpha-trehalase: Ecym_5297, Ecym_7120.
D-Glucose 6-phosphate <=> D-Fructose 6-phosphate (R00771, EC 5.3.1.9). Catalysed by glucose-6-phosphate isomerase: Ecym_7041.
UDP-glucose + D-Glucose 6-phosphate => alpha,alpha'-Trehalose 6-phosphate. UDP-glucose + alpha-D-Glucose 6-phosphate <=> UDP + alpha,alpha'-Trehalose 6-phosphate (R02737, EC 2.4.1.15). Catalysed by trehalose 6-phosphate synthase: Ecym_3442; trehalose 6-phosphate synthase/phosphatase: Ecym_5551.
alpha,alpha'-Trehalose 6-phosphate => alpha,alpha-Trehalose. alpha,alpha'-Trehalose 6-phosphate + H2O <=> alpha,alpha-Trehalose + Orthophosphate (R02778, EC 3.1.3.12). Catalysed by trehalose 6-phosphate synthase/phosphatase: Ecym_5551.
Starch => D-Glucose. Starch + H2O <=> D-Glucose + Starch (R01790, EC 3.2.1.3). Catalysed by glucoamylase: Ecym_3314.
Dextrin => D-Glucose. Dextrin + H2O <=> D-Glucose + Dextrin (R01791, EC 3.2.1.3). Catalysed by glucoamylase: Ecym_3314.
Sucrose => D-Glucose + D-Fructose. Sucrose + H2O <=> D-Fructose + D-Glucose (R00801, EC 3.2.1.26). Catalysed by beta-fructofuranosidase: Ecym_1473.
D-Fructose => D-Fructose 6-phosphate. ATP + D-Fructose <=> ADP + D-Fructose 6-phosphate (R00760, EC 2.7.1.1). Catalysed by hexokinase: Ecym_1038, Ecym_1144, Ecym_6001.
Sucrose 6-phosphate => D-Fructose + D-Glucose 6-phosphate. Sucrose 6-phosphate + H2O <=> D-Fructose + D-Glucose 6-phosphate (R03921, EC 3.2.1.26). Catalysed by beta-fructofuranosidase: Ecym_1473.
UDP-glucose => 1,3-beta-D-Glucan. UDP-glucose + 1,3-beta-D-Glucan <=> UDP + 1,3-beta-D-Glucan (R03118, EC 2.4.1.34). Catalysed by 1,3-beta-glucan synthase: Ecym_2089, Ecym_6156.
1,3-beta-D-Glucan => D-Glucose. 1,3-beta-D-Glucan + H2O <=> D-Glucose + 1,3-beta-D-Glucan (R00308, EC 3.2.1.58). Catalysed by glucan 1,3-beta-glucosidase: Ecym_3088, Ecym_5578, Ecym_5657.

[Other genes on the map]
Ecym_2691: trehalose 6-phosphate synthase complex regulatory subunit [K22337]

[Modules complete in this genome]
Glycogen degradation, glycogen => glucose-6P (M00855)
Glycogen biosynthesis, glucose-1P => glycogen/starch (M00854)
